MapMan bin: Protein modification > phosphorylation > CAMK protein kinase superfamily > protein kinase (CRK)
Species: Spirodela polyrhiza
Database: MapMan bin assignment (PLAZA 5.0)
Identifier: 18.4.5.5
Parent bin: Protein modification > phosphorylation > CAMK protein kinase superfamily

Genes assigned to this bin (4):
- Spipo22G0018600
- Spipo6G0052800
- Spipo1G0103500
- Spipo4G0012500
